EMBL GEMs Maribacter arcticus DSM 23546: Central Metabolism
Organism: Maribacter arcticus DSM 23546
3 reactions and 9 genes.
The model file names no subsystems; reactions are grouped by the subsystem or pathway that their identifiers have in BiGG, VMH, KEGG or MetaCyc, so a group may be only a fragment of its pathway.

- Myo-Inositol + Nicotinamide adenine dinucleotide → H+ + Nicotinamide adenine dinucleotide - reduced + 2-Inosose in the cytosol. Inositol 2-dehydrogenase (EC 1.1.1.18), encoded by WP_079511092.1 or WP_079511511.1 or WP_079512771.1 or WP_079513419.1.
- Acetoacetate + Succinyl-CoA → Acetoacetyl-CoA + Succinate in the cytosol. 3-oxoacid CoA-transferase (Succinyl-CoA: acetoacetate) (EC 2.8.3.5), encoded by WP_079512347.1 or WP_079512348.1 or (WP_079512347.1 and WP_079512348.1).
- Menaquinone 8 [cytosol] + Succinate [cytosol] + 2 H+ [periplasm] → Fumarate [cytosol] + 2 H+ [cytosol] + Menaquinol 8 [cytosol]. Fumarate reductase / succinate dehydrogenase (irreversible) (periplasmic, membrane potential dissipating), encoded by WP_079512353.1 and WP_079512354.1 and WP_079512355.1.

Genes: WP_079512353.1, WP_079512354.1, WP_079512355.1, WP_079511092.1, WP_079511511.1, WP_079512771.1, WP_079513419.1, WP_079512347.1, WP_079512348.1